Lipid IV(A) biosynthesis in Roseovarius halotolerans

Class: Glycolipid biosynthesis. Proteins placed by automatic annotation (unreviewed entries).

Sub-pathway: lipid IV(A) from (3R)-3-hydroxytetradecanoyl-[acyl-carrier-protein] and UDP-N-acetyl-alpha-D-glucosamine
Step 1 of 6: acyl-[acyl-carrier-protein]--UDP-N-acetylglucosamine O-acyltransferase (EC 2.3.1.129). Genes: lpxA (ROH8110_01197, A0A1X6YNP7)
  a (3R)-hydroxyacyl-[ACP] + UDP-N-acetyl-alpha-D-glucosamine = a UDP-3-O-[(3R)-3-hydroxyacyl]-N-acetyl-alpha-D-glucosamine + holo-[ACP] [RHEA:67812]
Step 2 of 6: UDP-3-O-acyl-N-acetylglucosamine deacetylase (EC 3.5.1.108). Genes: lpxC (ROH8110_02346, A0A1X6Z9A6)
  a UDP-3-O-[(3R)-3-hydroxyacyl]-N-acetyl-alpha-D-glucosamine + H2O = a UDP-3-O-[(3R)-3-hydroxyacyl]-alpha-D-glucosamine + acetate [RHEA:67816]
Step 6 of 6: tetraacyldisaccharide 4'-kinase (EC 2.7.1.130). Genes: lpxK (ROH8110_01857, A0A1X6Z0H6)
  a lipid A disaccharide + ATP = a lipid IVA + ADP + H(+) [RHEA:67840]
